Polypeptide chain elongation in Oceaniovalibus guishaninsula JLT2003

Class: Protein biosynthesis. Proteins placed by automatic annotation (unreviewed entries).

Other members. Genes: efp (OCGS_1997, K2GMS7)
